D-tagatose 6-phosphate degradation in Alicyclobacillus acidocaldarius subsp. acidocaldarius DSM 446

Class: Carbohydrate metabolism. Proteins placed by automatic annotation (unreviewed entries).

Sub-pathway: D-glyceraldehyde 3-phosphate and glycerone phosphate from D-tagatose 6-phosphate
Step 1 of 2: tagatose-6-phosphate kinase (EC 2.7.1.144). Genes: Aaci_0891 (C8WUU2)
  D-tagatofuranose 6-phosphate + ATP = D-tagatofuranose 1,6-bisphosphate + ADP + H(+) [RHEA:12420]
